L-tyrosine biosynthesis in Lentibacillus amyloliquefaciens

Class: Amino-acid biosynthesis. Proteins placed by automatic annotation (unreviewed entries).

Sub-pathway: (4-hydroxyphenyl)pyruvate from prephenate (NAD(+) route)
Step 1 of 1: prephenate dehydrogenase (EC 1.3.1.12). Genes: AOX59_04640 (A0A0U4FJM1)
  prephenate + NAD(+) = 3-(4-hydroxyphenyl)pyruvate + CO2 + NADH [RHEA:13869]
